L-leucine biosynthesis in Blastococcus haudaquaticus

Class: Amino-acid biosynthesis. Proteins placed by automatic annotation (unreviewed entries).

Sub-pathway: L-leucine from 3-methyl-2-oxobutanoate
Step 1 of 4: 2-isopropylmalate synthase (EC 2.3.3.13). Genes: leuA (SAMN06272739_2665, A0A286GYF5)
  3-methyl-2-oxobutanoate + acetyl-CoA + H2O = (2S)-2-isopropylmalate + CoA + H(+) [RHEA:21524]
Step 2 of 4: 3-isopropylmalate dehydratase (EC 4.2.1.33). Genes: leuC (SAMN06272739_0146, A0A286GC07), leuD (SAMN06272739_0145, A0A286GC29)
  (2R,3S)-3-isopropylmalate = (2S)-2-isopropylmalate [RHEA:32287]
Step 3 of 4: 3-isopropylmalate dehydrogenase (EC 1.1.1.85). Genes: leuB (SAMN06272739_0165, A0A286GC33)
  (2R,3S)-3-isopropylmalate + NAD(+) = 4-methyl-2-oxopentanoate + CO2 + NADH [RHEA:32271]
Step 4 of 4: branched-chain-amino-acid transaminase (EC 2.6.1.42). Genes: SAMN06272739_0045 (A0A286GBJ4)
  L-leucine + 2-oxoglutarate = 4-methyl-2-oxopentanoate + L-glutamate [RHEA:18321]
  L-valine + 2-oxoglutarate = 3-methyl-2-oxobutanoate + L-glutamate [RHEA:24813]
  L-isoleucine + 2-oxoglutarate = (S)-3-methyl-2-oxopentanoate + L-glutamate [RHEA:24801]
